Arginine and proline metabolism in Nocardia tenerifensis NBRC 101015
Subsystem of EMBL GEMs Nocardia tenerifensis NBRC 101015, a genome-scale metabolic model of Nocardia tenerifensis NBRC 101015. It holds 41 reactions and 48 genes.
The model file names no subsystems; reactions are grouped by the subsystem or pathway that their identifiers have in BiGG, VMH, KEGG or MetaCyc, so a group may be only a fragment of its pathway.

1. Acetylornithine deacetylase, EC 3.5.1.16
   N2-Acetyl-L-ornithine + H2O => Acetate + Ornithine  (cytosol)
   Genes: WP_083894520.1

2. Ornithine carbamoyltransferase, EC 2.1.3.3
   Carbamoyl phosphate + Ornithine <=> L-Citrulline + H+ + Phosphate  (cytosol)
   Genes: WP_040733988.1

3. Argininosuccinate synthase, EC 6.3.4.5
   L-Aspartate + ATP + L-Citrulline => AMP + N(omega)-(L-Arginino)succinate + H+ + Diphosphate  (cytosol)
   Genes: WP_040733990.1

4. Argininosuccinate lyase, EC 4.3.2.1
   N(omega)-(L-Arginino)succinate <=> L-Arginine + Fumarate  (cytosol)
   Genes: WP_040733994.1

5. Arginine decarboxylase, EC 4.1.1.19
   L-Arginine + H+ => Agmatine + CO2  (cytosol)
   Genes: WP_040742648.1 or WP_085998109.1

6. Agmatinase, EC 3.5.3.11
   Agmatine + H2O => Putrescine + Urea  (cytosol)
   Genes: WP_040742622.1 or WP_083894612.1 or WP_083894985.1

7. Putrescine Transaminase, EC 2.6.1.82
   2-Oxoglutarate + Putrescine => 4-Aminobutanal + L-Glutamate  (cytosol)

8. Aminobutyraldehyde dehydrogenase, EC 1.2.1.3
   4-Aminobutanal + H2O + NAD+ => 4-Aminobutanoate + 2 H+ + NADH  (cytosol)
   Genes: WP_051187939.1

9. 4-aminobutyrate transaminase, EC 2.6.1.19
   4-Aminobutanoate + 2-Oxoglutarate => L-Glutamate + Succinic semialdehyde  (cytosol)
   Genes: WP_040737172.1 or WP_040738771.1 or WP_040742318.1 or WP_051186348.1 or WP_051187566.1

10. N-acetylglutamate synthase, EC 2.3.1.1
   Acetyl-CoA + L-Glutamate => N-Acetyl-L-glutamate + CoA + H+  (cytosol)
   Genes: WP_040733981.1 or WP_085998237.1

11. Acetylglutamate kinase, EC 2.7.2.8
   N-Acetyl-L-glutamate + ATP => N-Acetyl-L-glutamyl 5-phosphate + ADP  (cytosol)
   Genes: WP_040733983.1

12. N-acetyl-g-glutamyl-phosphate reductase, EC 1.2.1.38
   N-Acetyl-L-glutamate 5-semialdehyde + NADP+ + Phosphate <=> N-Acetyl-L-glutamyl 5-phosphate + H+ + NADPH  (cytosol)
   Genes: WP_040733979.1

13. Acetylornithine transaminase, EC 2.6.1.11
   N2-Acetyl-L-ornithine + 2-Oxoglutarate <=> N-Acetyl-L-glutamate 5-semialdehyde + L-Glutamate  (cytosol)
   Genes: WP_040733985.1 or WP_051187566.1

14. N-acetylornithine deacetylase
   N-Acetyl-L-glutamate 5-semialdehyde + H2O => Acetate + L-Glutamate 5-semialdehyde  (cytosol)
   Genes: WP_083894520.1

15. L-glutamate 5-semialdehyde dehydratase (spontaneous)
   L-Glutamate 5-semialdehyde => 1-Pyrroline-5-carboxylate + H+ + H2O  (cytosol)
   Genes: none (spontaneous)

16. 1-pyrroline-5-carboxylate dehydrogenase, EC 1.5.1.12
   1-Pyrroline-5-carboxylate + 2 H2O + NAD+ => L-Glutamate + H+ + NADH  (cytosol)
   Genes: WP_040740451.1 or WP_040741240.1

17. Glutamate 5-kinase, EC 2.7.2.11
   ATP + L-Glutamate => ADP + L-Glutamate 5-phosphate  (cytosol)
   Genes: WP_085998134.1

18. Glutamate-5-semialdehyde dehydrogenase, EC 1.2.1.41
   L-Glutamate 5-phosphate + H+ + NADPH => L-Glutamate 5-semialdehyde + NADP+ + Phosphate  (cytosol)
   Genes: WP_040732853.1

19. Glutamate 5 semialdehyde dehydrogenase, EC 1.2.1.41
   L-Glutamate 5-phosphate + H+ + NADH => L-Glutamate 5-semialdehyde + NAD+ + Phosphate  (cytosol)
   Genes: WP_040732853.1

20. 2-keto-4-methylthiobutyrate transamination, EC 2.6.1.5, 2.6.1.57
   L-Glutamate + 2-keto-4-methylthiobutyrate => 2-Oxoglutarate + L-Methionine  (cytosol)
   Genes: WP_040733815.1

21. Pyrroline-5-carboxylate reductase, EC 1.5.1.2
   1-Pyrroline-5-carboxylate + 2 H+ + NADPH => NADP+ + L-Proline  (cytosol)
   Genes: WP_040733954.1 or WP_040739430.1

22. Proline dehydrogenase, EC 1.5.99.8
   FAD + L-Proline => 1-Pyrroline-5-carboxylate + FADH2 + H+  (cytosol)
   Genes: WP_040740451.1 or WP_040741238.1

23. Pyrroline-5-carboxylate reductase(nadh), EC 1.5.99.8
   1-Pyrroline-5-carboxylate + 2 H+ + NADH => NAD+ + L-Proline  (cytosol)
   Genes: WP_040739430.1

24. Succinate-semialdehyde dehydrogenase (NAD), EC 1.2.1.24
   H2O + NAD+ + Succinic semialdehyde => 2 H+ + NADH + Succinate  (cytosol)
   Genes: WP_040733141.1 or WP_040735320.1 or WP_040735843.1 or WP_040739066.1

25. Succinate-semialdehyde dehydrogenase (NADP), EC 1.2.1.79
   H2O + NADP+ + Succinic semialdehyde => 2 H+ + NADPH + Succinate  (cytosol)
   Genes: WP_040735143.1 or WP_040735320.1 or WP_040735843.1 or WP_040739046.1 or WP_040739066.1 or WP_040743549.1

26. Spermidine synthase, EC 2.5.1.16
   S-Adenosylmethioninamine + Putrescine => 5-Methylthioadenosine + H+ + Spermidine  (cytosol)

27. Methylthioadenosine nucleosidase, EC 3.2.2.9
   5-Methylthioadenosine + H2O => 5-Methylthio-D-ribose + Adenine  (cytosol)
   Genes: WP_040738095.1

28. 5-methylthioribose kinase, EC 2.7.1.100
   5-Methylthio-D-ribose + ATP => ADP + H+ + 5-Methylthio-5-deoxy-D-ribose 1-phosphate  (cytosol)
   Genes: WP_040738162.1

29. 5-methylthioribose-1-phosphate isomerase, EC 5.3.1.23
   5-Methylthio-5-deoxy-D-ribose 1-phosphate <=> 5-Methylthio-5-deoxy-D-ribulose 1-phosphate  (cytosol)
   Genes: WP_040738162.1

30. 5-Methylthio-5-deoxy-D-ribulose 1-phosphate dehydratase, EC 4.2.1.109
   5-Methylthio-5-deoxy-D-ribulose 1-phosphate => H2O + 2,3-diketo-5-methylthio-1-phosphopentane  (cytosol)

31. 2,3-diketo-5-methylthio-1-phosphopentane degradation reaction
   H2O + O2 + 2,3-diketo-5-methylthio-1-phosphopentane => Formate + 2 H+ + Phosphate + 2-keto-4-methylthiobutyrate  (cytosol)

32. 2,3-diketo-5-methylthio-1-phosphopentane degradation reaction
   3 H2O + 2 NAD+ + 2,3-diketo-5-methylthio-1-phosphopentane => Formate + 4 H+ + 2 NADH + Phosphate + 2-keto-4-methylthiobutyrate  (cytosol)

33. 5  methylthioadenosine phosphorylase, EC 2.4.2.28
   5-Methylthioadenosine + Phosphate => Adenine + 5-Methylthio-5-deoxy-D-ribose 1-phosphate  (cytosol)
   Genes: WP_040731656.1

34. L Arginine pyruvate transaminase, EC 2.6.1.84
   L-Arginine + Pyruvate <=> L-Alanine + 2-Oxoarginine  (cytosol)
   Genes: WP_040732060.1

35. Oxoarginine decarboxylase, EC 4.1.1.75
   H+ + 2-Oxoarginine => CO2 + 4-Guanidinobutanal  (cytosol)

36. 4 Guanidinobutanoate, EC 1.2.1.54
   H2O + NAD+ + 4-Guanidinobutanal => 2 H+ + NADH + 4 Guanidinobutanoate  (cytosol)
   Genes: WP_051186914.1

37. 4-Guanidinobutanoate amidinohydrolase, EC 3.5.3.7
   H2O + 4 Guanidinobutanoate => 4-Aminobutanoate + Urea  (cytosol)
   Genes: WP_040742622.1

38. Ornithine cyclodeaminase, EC 4.3.1.12
   Ornithine => Ammonium + L-Proline  (cytosol)
   Genes: WP_040735329.1 or WP_040742991.1

39. Ornithine Decarboxylase, EC 4.1.1.17
   H+ + Ornithine => CO2 + Putrescine  (cytosol)
   Genes: WP_051186871.1

40. Adenosylmethionine decarboxylase, EC 4.1.1.50
   S-Adenosyl-L-methionine + H+ => S-Adenosylmethioninamine + CO2  (cytosol)
   Genes: WP_040736908.1 or WP_063713430.1

41. Carbamoyl-phosphate synthase (glutamine-hydrolysing), EC 6.3.5.5
   2 ATP + L-Glutamine + H2O + Bicarbonate => 2 ADP + Carbamoyl phosphate + L-Glutamate + 2 H+ + Phosphate  (cytosol)
   Genes: WP_040736405.1 or WP_040736407.1 or WP_051187811.1

Genes: WP_040737172.1, WP_040738771.1, WP_040742318.1, WP_051186348.1, WP_051187566.1, WP_051187939.1, WP_040733983.1, WP_040733981.1, WP_085998237.1, WP_083894520.1, WP_040733985.1, WP_040736908.1, WP_063713430.1, WP_040742622.1, WP_083894612.1, WP_083894985.1, WP_040733979.1, WP_040742648.1, WP_085998109.1, WP_040733994.1, WP_040733990.1, WP_040732060.1, WP_040736405.1, WP_040736407.1, WP_051187811.1, WP_040732853.1, WP_051186914.1, WP_085998134.1, WP_040738095.1, WP_040731656.1, WP_040738162.1, WP_040733988.1, WP_040735329.1, WP_040742991.1, WP_051186871.1, WP_040740451.1, WP_040741240.1, WP_040733954.1, WP_040739430.1, WP_040741238.1, WP_040733141.1, WP_040735320.1, WP_040735843.1, WP_040739066.1, WP_040735143.1, WP_040739046.1, WP_040743549.1, WP_040733815.1